Organism: Trifolium pratense
Source: PlantRegMap
Method: promoter motif matches that lie in conserved elements or pass the FunTFBS conservation filter

Targets with a functional binding site (FunTFBS) (12):
Tp57577_TGAC_v2_gene12073, Tp57577_TGAC_v2_gene13861, Tp57577_TGAC_v2_gene23198, Tp57577_TGAC_v2_gene25327, Tp57577_TGAC_v2_gene25332, Tp57577_TGAC_v2_gene28784, Tp57577_TGAC_v2_gene33791, Tp57577_TGAC_v2_gene35658, Tp57577_TGAC_v2_gene35873, Tp57577_TGAC_v2_gene38053, Tp57577_TGAC_v2_gene4599, Tp57577_TGAC_v2_gene8550

Targets with a motif in a conserved element (47):
Tp57577_TGAC_v2_gene34112, Tp57577_TGAC_v2_gene38829, Tp57577_TGAC_v2_gene6867, Tp57577_TGAC_v2_gene16690, Tp57577_TGAC_v2_gene17722, Tp57577_TGAC_v2_gene1864, Tp57577_TGAC_v2_gene25035, Tp57577_TGAC_v2_gene36761, Tp57577_TGAC_v2_gene38084, Tp57577_TGAC_v2_gene12460, Tp57577_TGAC_v2_gene6488, Tp57577_TGAC_v2_gene16945, Tp57577_TGAC_v2_gene32791, Tp57577_TGAC_v2_gene1431, Tp57577_TGAC_v2_gene31653, Tp57577_TGAC_v2_gene25693, Tp57577_TGAC_v2_gene38409, Tp57577_TGAC_v2_gene14171, Tp57577_TGAC_v2_gene2019, Tp57577_TGAC_v2_gene13500, Tp57577_TGAC_v2_gene19466, Tp57577_TGAC_v2_gene13698, Tp57577_TGAC_v2_gene6782, Tp57577_TGAC_v2_gene33563, Tp57577_TGAC_v2_gene24194,
Tp57577_TGAC_v2_gene11693, Tp57577_TGAC_v2_gene23684, Tp57577_TGAC_v2_gene37944, Tp57577_TGAC_v2_gene4696, Tp57577_TGAC_v2_gene5258, Tp57577_TGAC_v2_gene38479, Tp57577_TGAC_v2_gene25963, Tp57577_TGAC_v2_gene34238, Tp57577_TGAC_v2_gene1721, Tp57577_TGAC_v2_gene28692, Tp57577_TGAC_v2_gene28618, Tp57577_TGAC_v2_gene16631, Tp57577_TGAC_v2_gene19092, Tp57577_TGAC_v2_gene20128, Tp57577_TGAC_v2_gene6869, Tp57577_TGAC_v2_gene6971, Tp57577_TGAC_v2_gene4282, Tp57577_TGAC_v2_gene19067, Tp57577_TGAC_v2_gene17415, Tp57577_TGAC_v2_gene22967, Tp57577_TGAC_v2_gene31247, Tp57577_TGAC_v2_gene17465

Regulon: Tp57577_TGAC_v2_gene4857 targets
